RNA processing > RNA 3'-end processing > snRNA maturation
Schrenkiella parvula, MapMan bin assignment (PLAZA 5.0)

Identifier: 16.3.2
Parent bin: RNA processing > RNA 3'-end processing
Child terms with annotated genes: RNA processing > RNA 3'-end processing > snRNA maturation > DSP snRNA processing complex (5)

RNA processing > RNA 3'-end processing > snRNA maturation > DSP snRNA processing complex (5):
- Sp3g07220
- Sp7g12690
- Sp7g18520
- Sp2g03500
- Sp3g06440
